# Carbapenem biosynthesis - Ferrimonas lipolytica
KEGG pathway fes00332
Organism: Ferrimonas lipolytica (Prokaryotes > Bacteria > other Gammaproteobacteria > Ferrimonas)
Genes are placed on KEGG's reference pathway by orthology. The organism may not use every step.
Class: Metabolism > Biosynthesis of other secondary metabolites

Reactions
  L-Glutamate => L-Glutamyl 5-phosphate. ATP + L-Glutamate <=> ADP + L-Glutamyl 5-phosphate (R00239, EC 2.7.2.11). Catalysed by glutamate 5-kinase: proB (HER31_11310).
  L-Glutamyl 5-phosphate => L-Glutamate 5-semialdehyde. L-Glutamate 5-semialdehyde + Orthophosphate + NADP+ <=> L-Glutamyl 5-phosphate + NADPH + H+ (R03313, EC 1.2.1.41). Catalysed by glutamate-5-semialdehyde dehydrogenase: HER31_11305.
